One subsystem of Gut microbiome atlas model msp_0690, a genome-scale metabolic model of unclassified Faecalibacterium (metagenomic species pangenome msp_0690): 16 reactions.
The model file names no subsystems; reactions are grouped by the subsystem or pathway that their identifiers have in BiGG, VMH, KEGG or MetaCyc, so a group may be only a fragment of its pathway.

1. (R)-Mevalonate:NAD+ oxidoreductase (CoA-acetylating), EC 1.1.1.88
   2 NAD + CoA + Mevalonic acid ⇌ 2 NADH + 2 H+ + HMG-CoA  (cytosol)

2. ATP:(R)-5-phosphomevalonate phosphotransferase, EC 2.7.4.2
   ATP + 5-phosphomevalonate ⇌ ADP + 5-diphosphomevalonate  (cytosol)

3. ATP:(R)-5-diphosphomevalonate carboxy-lyase (dehydrating), EC 4.1.1.33
   ATP + 5-diphosphomevalonate → ADP + Phosphate + CO2 + Isopentenyldiphosphate  (cytosol)

4. Isopentenyl-diphosphate delta3-delta2-isomerase, EC 5.3.3.2
   Isopentenyldiphosphate ⇌ DMAPP  (cytosol)

5. Dimethylallyl-diphosphate:isopentenyl-diphosphate, EC 2.5.1.1, 2.5.1.10, 2.5.1.29
   Isopentenyldiphosphate + DMAPP → PPi + Geranyldiphosphate  (cytosol)

6. Geranyl-diphosphate:isopentenyl-diphosphate geranyltrans-transferase, EC 2.5.1.1, 2.5.1.10, 2.5.1.29
   Isopentenyldiphosphate + Geranyldiphosphate → PPi + Farnesyldiphosphate  (cytosol)

7. trans,trans-Farnesyl-diphosphate:isopentenyl-diphosphate, EC 2.5.1.29
   Isopentenyldiphosphate + Farnesyldiphosphate → PPi + Geranylgeranyl diphosphate  (cytosol)

8. decaprenyl synthase, EC 2.5.1.91
   7 Isopentenyldiphosphate + Farnesyldiphosphate → 7 PPi + all trans Decaprenyl diphosphate  (cytosol)

9. di-trans,poly-cis-Decaprenyl-diphosphate:isopentenyl-diphosphate, EC 2.5.1.31
   7 Isopentenyldiphosphate + trans,trans,cis-Geranylgeranyl diphosphate → 7 PPi + Bactoprenyl diphosphate  (cytosol)

10. CTP: 2-C-Methyl-D-erythritol 4-phosphate cytidylyltransferase, EC 2.7.7.60
   CTP + 2-C-methyl-D-erythritol4-phosphate ⇌ PPi + 4--cytidine5-diphospho-2-C-methyl-D-erythritol  (cytosol)

11. ATP: 4-(Cytidine 5'-diphospho)-2-C-methyl-D-erythritol, EC 2.7.1.148
   ATP + 4--cytidine5-diphospho-2-C-methyl-D-erythritol ⇌ ADP + 2-phospho-4--cytidine5-diphospho-2-C-methyl-D-erythritol  (cytosol)

12. 2-Phospho-4-(cytidine 5'-diphospho)-2-C-methyl-D-erythritol, EC 4.6.1.12
   CMP + 2-C-methyl-D-erythritol2-4-cyclodiphosphate → 2-phospho-4--cytidine5-diphospho-2-C-methyl-D-erythritol  (cytosol)

13. 1-Deoxy-D-xylulose-5-phosphate isomeroreductase, EC 1.1.1.267
   NADP + 2-C-methyl-D-erythritol4-phosphate ⇌ NADPH + H+ + 1-deoxy-D-xylulose5-phosphate  (cytosol)

14. (E)-4-hydroxy-3-methylbut-2-en-1-yl-diphosphate:oxidized ferredoxinoxidoreductase (hydrating), EC 1.17.7.1
   2-C-methyl-D-erythritol2-4-cyclodiphosphate + 2 Reducedferredoxin ⇌ H2O + 1-Hydroxy-2-methyl-2-butenyl 4-diphosphate + 2 Oxidizedferredoxin  (cytosol)

15. isopentenyl-diphosphate:NAD(P)+ oxidoreductase, EC 1.17.1.2
   NADPH + H+ + 1-Hydroxy-2-methyl-2-butenyl 4-diphosphate → H2O + NADP + Isopentenyldiphosphate  (cytosol)

16. 1-hydroxy-2-methyl-2-(E)-butenyl 4-diphosphate reductase (dmpp), EC 1.17.1.2
   NADH + H+ + 1-Hydroxy-2-methyl-2-butenyl 4-diphosphate → H2O + NAD + DMAPP  (cytosol)

Subsystem: Terpenoid backbone biosynthesis